Type III secretion system in Oleispira antarctica RB-8

Genome GCA_000967895.1 (Gammaproteobacteria); 7 of 37 orthologous groups present.

- FlgN, Flagellar biosynthesis/type III secretory pathway chaperone FlgN (COG3418): OLEAN_C11860 (CCK75362.1, 161 aa)
- MltE, Lytic murein transglycosylase or regulatory protein (may contain LysM/invasin domain), includes type III secretion system proteins IagB/IpgF/YsaH (COG0741): OLEAN_C14380 (CCK75614.1, 199 aa), OLEAN_C17810 (CCK75957.1, 381 aa), OLEAN_C20450 (CCK76221.1, 524 aa), OLEAN_C27390 (CCK76915.1, 361 aa), OLEAN_C38150 (CCK77991.1, 364 aa)
- SctL, Flagellar biosynthesis/Type III secretion system stator protein FliH/YscL/OrgB/HrpE, SctL family (COG1317): OLEAN_C12150 (CCK75391.1, 339 aa)
- SctN, Flagellar biosynthesis/Type III secretion system ATPase FliI/YscN/InvC/EscN, SctN family (COG1157): OLEAN_C12160 (CCK75392.1, 449 aa)
- SctQ, Flagellar biosynthesis/Type III secretion system protein FliN/YscQ/SpaO/HrcQ, SctQ family (COG1886): OLEAN_C12320 (CCK75408.1, 203 aa)
- YlqH, Type III secretion system substrate exporter, FlhB-like (COG2257): OLEAN_C23250 (CCK76501.1, 106 aa)
- YopM, Type III secretion system effector YopM, contains leucine-rich repeats (COG4886): OLEAN_C14400 (CCK75616.1, 488 aa), OLEAN_C23680 (CCK76544.1, 199 aa)
Not found in this genome: LcrH (COG6021), LcrQ (COG6030), SctA (COG6009), SctB (COG6010), SctD (COG6011), SctE (COG5613), SctF (COG6012), SctG (COG3126), SctI (COG6013), SctJ (COG4669), SctK (COG6014), SctO (COG6015), SctP (COG6016), SctR (COG4790), SctS (COG4794), SctT (COG4791), SctU (COG4792), SctV (COG4789), SctW (COG6017), SycN (COG6023), TyeA (COG6024), YopE (COG6025), YopH (COG5599), YopP (COG6026), YopR (COG6028), YopT (COG6029), YscB (COG6020), YscE (COG6019), YscG (COG6018), YscX (COG6022)
